Predicted complex NPTX2-UBASH3B
Organism: Homo sapiens
Complex Portal accession: CPX-15587

Components:
1. NPTX2 (Neuronal pentraxin-2, UniProt P47972)
2. UBASH3B (Ubiquitin-associated and SH3 domain-containing protein B, UniProt Q8TF42)

hu.MAP: huMAP3_04328.1
Evidence: machine learning method evidence used in automatic assertion (ECO:0008004)